# Pseudomonas aeruginosa LESlike5

Carbohydrate-active enzymes of this genome, by CAZy family (locus or protein name [GenBank protein]).
Taxonomy ID: 1408276
Lineage: cellular organisms; Bacteria; Pseudomonadati; Pseudomonadota; Gammaproteobacteria; Pseudomonadales; Pseudomonadaceae; Pseudomonas; Pseudomonas aeruginosa group; Pseudomonas aeruginosa
Glycoside Hydrolases (GH) in 32 proteins; GlycosylTransferases (GT) in 44 proteins; Polysaccharide Lyases (PL) in 3 proteins; Carbohydrate Esterases (CE) in 4 proteins; Auxiliary Activitys (AA) in 1 proteins; Carbohydrate-Binding Modules (CBM) in 13 proteins

GH3 (2): T227_10700 [AHK82993.1]; T227_18375 [AHK84477.1]
GH13 (3): T227_16110 [AHK84037.1]; T227_16160 [AHK84047.1]; T227_16165 [AHK84048.1]
GH17+GT2 (1): T227_21190 [AHK85032.1]
GH18+CBM12 (1): T227_15295 [AHK83878.1]
GH19 (3): T227_04235 [AHK81744.1]; T227_06980 [AHK82279.1]; T227_03195 [AHK81554.1]
GH23 (3): T227_11415 [AHK83135.1]; T227_06305 [AHK82152.1]; T227_10625 [AHK82978.1]
GH23+CBM50+CBM50+CBM50 (1): T227_17900 [AHK84387.1]
GH37 (1): T227_14705 (TreF) [AHK83760.1]
GH39 (1): T227_15610 [AHK83941.1]
GH50 (1): T227_21785 [AHK85150.1]
GH73 (1): T227_21585 [AHK85110.1]
GH77 (1): T227_16105 [AHK84036.1]
GH102 (1): T227_20820 [AHK84959.1]
GH103 (4): T227_05130 [AHK81921.1]; T227_05090 [AHK81913.1]; T227_21150 [AHK85024.1]; T227_24585 [AHK85692.1]
GH166+CE21 (1): T227_10400 [AHK82934.1]
GH186 (1): T227_27920 (MdoG) [AHK86336.1]
GHnc (3): T227_13625 [AHK83549.1]; T227_15645 [AHK83948.1]; T227_05095 [AHK81914.1]
GT1 (1): T227_07965 [AHK82472.1]
GT2 (10): T227_27915 [AHK86335.1]; T227_26595 [AHK86073.1]; T227_21555 [AHK85104.1]; T227_27530 [AHK86258.1]; T227_21350 [AHK85063.1]; T227_07695 [AHK82418.1]; T227_23550 [AHK85493.1]; T227_15630 [AHK83945.1]; T227_07755 [AHK82430.1]; T227_21960 [AHK85185.1]
GT4 (16): T227_09950 [AHK82852.1]; T227_29845 [AHK86713.1]; T227_29885 [AHK86720.1]; T227_23900 [AHK85558.1]; T227_27580 [AHK86268.1]; T227_22810 [AHK85349.1]; T227_15605 [AHK83940.1]; T227_15600 [AHK83939.1]; T227_15615 [AHK83942.1]; T227_09605 [AHK82789.1]; T227_27550 [AHK86262.1]; T227_29840 [AHK86712.1]; T227_09955 [AHK82853.1]; T227_10425 [AHK82939.1]; T227_29880 [AHK86719.1]; T227_29850 [AHK86714.1]
GT5 (1): T227_16095 [AHK84034.1]
GT9 (2): T227_27590 [AHK86270.1]; T227_27585 [AHK86269.1]
GT19 (1): T227_07235 [AHK82327.1]
GT28 (1): T227_24420 [AHK85660.1]
GT30 (1): T227_27465 [AHK86245.1]
GT35 (1): T227_16200 [AHK84055.1]
GT51 (3): T227_27755 [AHK86303.1]; T227_25965 [AHK85953.1]; T227_01915 [AHK81300.1]
GT83 (1): T227_07680 [AHK82415.1]
GT104 (1): T227_11485 [AHK83148.1]
GT119 (2): T227_24425 [AHK85661.1]; T227_05085 [AHK81912.1]
GT121 (1): T227_27525 [AHK86257.1]
GT131 (1): T227_08825 [AHK82640.1]
PL5 (1): T227_07725 (AlgL) [AHK82424.1]
PL7 (2): T227_21170 [AHK85028.1]; T227_18075 [AHK84417.1]
CE4 (1): T227_19850 [AHK84768.1]
CE9 (1): T227_06335 [AHK82158.1]
CE11 (1): T227_24390 (LpxC) [AHK85654.1]
AA10+CBM73 (1): T227_22760 [AHK85339.1]
CBM48+GH13 (3): T227_16100 [AHK84035.1]; T227_16155 [AHK84046.1]; T227_16120 [AHK84039.1]
CBM50 (5): T227_27130 [AHK86180.1]; T227_28435 [AHK86436.1]; T227_07335 [AHK82347.1]; T227_00100 [AHK80946.1]; T227_27255 [AHK86203.1]
CBMnc+CBM22 (1): T227_11905 [AHK83229.1]